Ribosome 30S subunit in Acidothermus cellulolyticus 11B ATCC 43068

Genome GCF_000015025.1 (Actinomycetota); 20 of 21 orthologous groups present.

- RpsA, Ribosomal protein S1 (COG0539): ACEL_RS05605 (WP_011719924.1, 515 aa)
- RpsB, Ribosomal protein S2 (COG0052): ACEL_RS07945 (WP_011720377.1, 275 aa)
- RpsC, Ribosomal protein S3 (COG0092): ACEL_RS01630 (WP_011719149.1, 341 aa)
- RpsD, Ribosomal protein S4 or related protein (COG0522): ACEL_RS01730 (WP_011719170.1, 208 aa)
- RpsE, Ribosomal protein S5 (COG0098): ACEL_RS01685 (WP_011719160.1, 199 aa)
- RpsF, Ribosomal protein S6 (COG0360): ACEL_RS11070 (WP_011720968.1, 96 aa)
- RpsG, Ribosomal protein S7 (COG0049): ACEL_RS01580 (WP_011719139.1, 156 aa)
- RpsH, Ribosomal protein S8 (COG0096): ACEL_RS01670 (WP_011719157.1, 134 aa)
- RpsI, Ribosomal protein S9 (COG0103): ACEL_RS01775 (WP_148204498.1, 165 aa)
- RpsJ, Ribosomal protein S10 (COG0051): ACEL_RS01595 (WP_011719142.1, 102 aa)
- RpsK, Ribosomal protein S11 (COG0100): ACEL_RS01725 (WP_011719169.1, 135 aa)
- RpsL, Ribosomal protein S12 (COG0048): ACEL_RS01575 (WP_011719138.1, 124 aa)
- RpsM, Ribosomal protein S13 (COG0099): ACEL_RS01720 (WP_011719168.1, 126 aa)
- RpsN, Ribosomal protein S14 (COG0199): ACEL_RS01665 (WP_011719156.1, 61 aa)
- RpsO, Ribosomal protein S15P/S13E (COG0184): ACEL_RS07780 (WP_011720344.1, 89 aa)
- RpsP, Ribosomal protein S16 (COG0228): ACEL_RS08040 (WP_011720396.1, 174 aa)
- RpsQ, Ribosomal protein S17 (COG0186): ACEL_RS01645 (WP_011719152.1, 96 aa)
- RpsR, Ribosomal protein S18 (COG0238): ACEL_RS11060 (WP_011720966.1, 78 aa)
- RpsS, Ribosomal protein S19 (COG0185): ACEL_RS01620 (WP_011719147.1, 93 aa)
- RpsT, Ribosomal protein S20 (COG0268): ACEL_RS12750 (WP_011719612.1, 151 aa)
Not found in this genome: RpsU (COG0828)
